Organism: Ilumatobacter fluminis. Proteins placed by automatic annotation (unreviewed entries).

Other members. Genes: BDK89_2106 (A0A4R7HZG9)

Pathway: glycosylphosphatidylinositol-anchor biosynthesis (glycolipid biosynthesis) in Ilumatobacter fluminis.
